Organism: Capitella teleta. Proteins placed by automatic annotation (unreviewed entries).

Member. Genes: CapteG170489 (R7T7I2)
  sphinganine + octadecanoyl-CoA = N-(octadecanoyl)-sphinganine + CoA + H(+) [RHEA:36547]
Member. Genes: CapteG221670 (R7TDN3)
  UDP-alpha-D-xylose + an N-acylsphing-4-enine = a beta-D-xylosyl-(1<->1')-N-acylsphing-4-enine + UDP + H(+) [RHEA:70243]
  N-(9Z-octadecenoyl)-sphing-4-enine + UDP-alpha-D-xylose = beta-D-xylosyl-(1<->1')-N-(9Z-octadecenoyl)-sphing-4-enine + UDP + H(+) [RHEA:70247]
Other members. Genes: CapteG219402 (R7UWV7), CapteG1728 (R7V447)

Pathway: sphingolipid metabolism (lipid metabolism) in Capitella teleta.
